Pathway: RNA degradation - Thermosynechococcus vestitus
KEGG pathway tel03018
Organism: Thermosynechococcus vestitus (Prokaryotes > Bacteria > Cyanobacteriota > Thermosynechococcus)
Derived from the reference map by orthology, which does not show that the pathway is active here.
Class: Genetic Information Processing > Folding, sorting and degradation

Genes
- rne (tlr0597): ribonuclease E [K08300; EC 3.1.26.12]
- tlr0658: enolase [K01689; EC 4.2.1.11]
- tll2193: polyribonucleotide nucleotidyltransferase [K00962; EC 2.7.7.8]
- zam (tlr1873): protein conferring resistance to acetazolamide [K12573; EC 3.1.13.1]
- recQ (tlr0800): ATP-dependent DNA helicase [K03654; EC 5.6.2.4]
- ORF_ID:tlr1220 (tlr1220): hypothetical protein [K12574; EC 3.1.-.-]
- dnaK1 (tll0791): chaperone protein [K04043]
- dnaK3 (tll2150): DnaK protein 3 [K04043]
- dnaK2 (tlr1733): DnaK protein 2 [K04043]
- groEL-1 (tll0185): 60kD chaperonin 1 [K04077; EC 5.6.1.7]
- groEL2 (tlr1412): 60kD chaperonin 2 [K04077; EC 5.6.1.7]
- ORF_ID:tsr2295 (tsr2295): hypothetical protein [K03666]
- ppk (tlr0213): polyphosphate kinase [K00937; EC 2.7.4.1]
